Organism: Hansschlegelia quercus. Proteins placed by automatic annotation (unreviewed entries).

Sub-pathway: 5-phospho-alpha-D-ribose 1-diphosphate from D-ribose 5-phosphate (route I)
Step 1 of 1: ribose-phosphate diphosphokinase (EC 2.7.6.1). Genes: prs (EYR15_16895, A0A4Q9GF73)
  D-ribose 5-phosphate + ATP = 5-phospho-alpha-D-ribose 1-diphosphate + AMP + H(+) [RHEA:15609]

Sub-pathway: 5-phospho-alpha-D-ribose 1-diphosphate from D-ribose 5-phosphate (route II)
Step 3 of 3: ribose 1,5-bisphosphate phosphokinase (EC 2.7.4.23). Genes: phnN (EYR15_12860, A0A4Q9GIU4)
  alpha-D-ribose 1,5-bisphosphate + ATP = 5-phospho-alpha-D-ribose 1-diphosphate + ADP [RHEA:20109]

Not placed at a step:
Member: phosphopentomutase (EC 5.4.2.7). Genes: deoB (EYR15_08725, A0A4Q9GLC1)
  2-deoxy-alpha-D-ribose 1-phosphate = 2-deoxy-D-ribose 5-phosphate [RHEA:27658]
  alpha-D-ribose 1-phosphate = D-ribose 5-phosphate [RHEA:18793]

Pathway: 5-phospho-alpha-D-ribose 1-diphosphate biosynthesis (metabolic intermediate biosynthesis) in Hansschlegelia quercus.
